AGORA2 Pediococcus acidilactici ERR2221292: Plant polysaccharide degradation
Organism: Pediococcus acidilactici ERR2221292
3 reactions and 1 gene.
Reactions are grouped by the subsystem they have in other AGORA2 strains.

1. a-galactosidase (melibiose) (GALS3), EC 3.2.1.22
   H2O + Melibiose → D-Galactose + D-glucose  (cytoplasm)
   Genes: ERR2221292.contigs.RAST.CDS.693

2. a-galactosidase (stachyose) (STYSGH), EC 3.2.1.22
   H2O + Stachyose ⇌ D-Galactose + Raffinose  (cytoplasm)
   Genes: ERR2221292.contigs.RAST.CDS.693

3. Raffinose galactohydrolase (RAFGH), EC 3.2.1.22
   H2O + Raffinose → D-Galactose + Sucrose  (cytoplasm)
   Genes: ERR2221292.contigs.RAST.CDS.693